Pentose phosphate pathway in Mycobacterium ulcerans Agy99

Genome GCF_000013925.1 (Actinomycetota); 6 of 8 orthologous groups present.

- Zwf, Glucose-6-phosphate dehydrogenase (COG0364; EC 1.1.1.49): MUL_RS09810 (WP_011739933.1, 517 aa)
  D-glucose 6-phosphate + NADP(+) = 6-phospho-D-glucono-1,5-lactone + NADPH + H(+)
- Gnd, 6-phosphogluconate dehydrogenase (COG0362; EC 1.1.1.44): MUL_RS15820 (WP_011740899.1, 483 aa)
  6-phospho-D-gluconate + NADP(+) = D-ribulose 5-phosphate + CO2 + NADPH
- Rpe, Ribulose-5-phosphate 3-epimerase (COG0036; EC 5.1.3.1): MUL_RS09615 (WP_011739900.1, 232 aa)
  D-ribulose 5-phosphate = D-xylulose 5-phosphate
- RpiB, Ribose 5-phosphate isomerase B (COG0698; EC 5.3.1.6): MUL_RS19460 (WP_011741463.1, 159 aa)
  aldehydo-D-ribose 5-phosphate = D-ribulose 5-phosphate
- TktA, Transketolase (COG0021; EC 2.2.1.1): MUL_RS09820 (WP_011739935.1, 700 aa)
  D-sedoheptulose 7-phosphate + D-glyceraldehyde 3-phosphate = aldehydo-D-ribose 5-phosphate + D-xylulose 5-phosphate
- TalB, Transaldolase (COG0176; EC 2.2.1.2): MUL_RS09815 (WP_011739934.1, 373 aa)
  D-sedoheptulose 7-phosphate + D-glyceraldehyde 3-phosphate = D-erythrose 4-phosphate + beta-D-fructose 6-phosphate
Not found in this genome: Pgl (COG0363), RpiA (COG0120)
